Organism: Anacardium occidentale
Source: CashewCyc enzyme list, placed on PMN pathways by enzyme name (computationally predicted pathway/genome database)

Reactions in order:
1. hν [cytosol] + 2 plastoquinone + 4 H+ [out] + 2 H2O [in] => 2 plastoquinol + 4 H+ [in] + dioxygen [in] (EC 1.10.3.9)
   enzyme: photosystem II, encoded by Anaoc.0020s0664, Anaoc.0009s0230, Anaoc.0012s0945, Anaoc.0003s1671, Anaoc.0003s1441, Anaoc.0018s0665, Anaoc.0019s0172, Anaoc.0019s0619, Anaoc.0010s1356, Anaoc.0010s1354, Anaoc.0005s2197, Anaoc.0013s0798, Anaoc.0010s0960, Anaoc.0009s1048
2. a plastoquinol + 2 oxidized plastocyanin [in] + 2 H+ [out] => a plastoquinone + 4 H+ [in] + 2 reduced plastocyanin [in] (EC 7.1.1.6)
   enzyme: plastoquinol-plastocyanin reductase, encoded by Anaoc.0014s0327, Anaoc.1105s0001, Anaoc.0006s0764, Anaoc.0141s0008
3. hν [cytosol] + a reduced plastocyanin [in] + an oxidized ferredoxin [iron-sulfur] cluster [out] => an oxidized plastocyanin [in] + a reduced ferredoxin [iron-sulfur] cluster [out] (EC 1.97.1.12)
   enzyme: photosystem I, encoded by Anaoc.0005s0519, Anaoc.0014s0214, Anaoc.0007s0181, Anaoc.0007s0190, Anaoc.0017s0696, Anaoc.0001s0582, Anaoc.0002s1811, Anaoc.0011s1266, Anaoc.0006s1650, Anaoc.1141s0001, Anaoc.0001s2733, Anaoc.0043s0008, Anaoc.0011s1273, Anaoc.0010s0465
4. NADP+ [out] + H+ [out] + 2 reduced ferredoxin [iron-sulfur] cluster [out] <=> 2 oxidized ferredoxin [iron-sulfur] cluster [out] + NADPH [out] (EC 1.18.1.2)
   enzyme: ferredoxin-NADP+ reductase, encoded by Anaoc.0007s0302, Anaoc.0017s0100, Anaoc.0007s0306, Anaoc.0001s1008

Genes (36): Anaoc.0020s0664, Anaoc.0009s0230, Anaoc.0012s0945, Anaoc.0003s1671, Anaoc.0003s1441, Anaoc.0018s0665, Anaoc.0019s0172, Anaoc.0019s0619, Anaoc.0010s1356, Anaoc.0010s1354, Anaoc.0005s2197, Anaoc.0013s0798, Anaoc.0010s0960, Anaoc.0009s1048, Anaoc.0014s0327, Anaoc.1105s0001, Anaoc.0006s0764, Anaoc.0141s0008, Anaoc.0005s0519, Anaoc.0014s0214, Anaoc.0007s0181, Anaoc.0007s0190, Anaoc.0017s0696, Anaoc.0001s0582, Anaoc.0002s1811, Anaoc.0011s1266, Anaoc.0006s1650, Anaoc.1141s0001, Anaoc.0001s2733, Anaoc.0043s0008, Anaoc.0011s1273, Anaoc.0010s0465, Anaoc.0007s0302, Anaoc.0017s0100, Anaoc.0007s0306, Anaoc.0001s1008

Pathway name: photosynthesis light reactions

Identifier: PWY-101
Pathway class: Electron Transfer Chains; Photosynthesis
Part of: oxygenic photosynthesis
Expected taxonomic range: Cyanobacteriota; Dictyochophyceae; Glaucocystophyceae; Chlorarachniophyceae; Raphidophyceae; Eustigmatophyceae; Dinophyceae; Chromerida; Bacillariophyta; Cryptophyta; Haptophyceae; Xanthophyceae; Chlorophyta; Euglenozoa; Rhodophyta; Phaeophyceae; Chrysophyceae; Bacteria; Viridiplantae
Evidence in the reference record: experimental

Summary (from the reference record of this pathway):
Photosynthesis is composed of two processes, the light reactions and the dark reactions. The light reactions take place in the two photosystems - photosystem I and photosystem II, where light energy is harvested and is used to power the transfer of electrons from water, via a series of electron donors and acceptors, to the final acceptor NADP+, which is reduced to NADPH. The NADPH generated by the light reactions is used for sugar synthesis in the dark reactions. The light reactions also generate a proton motive force across the thylakoid membrane, and the proton gradient is used to synthesize ATP. There are two general chemical reactions involved in the light reactions: water oxidation in photosystem II, and NADP reduction in photosystem I. Both of the photosystems are large multiprotein complexes contained within the thylakoid membranes of all types of plants, algae and cyanobacteria, and both photosystems capture the light by means of large antennae systems, consisting of chlorophylls and carotenoids. Photosystem II (PSII) utilizes solar energy for splitting water molecules, and transfers the electrons obtained from the water molecule via an electron transfer chain that ends with a plastoquinone. The excitation of the photosystem II reaction center (RC) via light absorption by chlorophylls in the antenna drives the transfer of a very high potential electron from the cluster of four chlorophylls bound to the D1- and D2-proteins (known as P680) to a pheophytin acceptor, resulting in a P680* radical. The radical transfers the electron to a firmly bound a plastoquinone (PQ) called QA, which transfers it to a second, not firmly bound PQ, called QB. When QB is fully reduced and protonated to PLASTOQUINOL-1 (PQH2) form, it diffuses from the QB-binding site into the lipid matrix of the membrane (for more information see photosystem II). The path between the two photosystems is not direct. The QB plastoquinone first transfers the electrons to a third complex, the plastoquinol--plastocyanin reductase (better known as the cytochrome b6f complex monomer), where the electrons are transferred to the protein plastocyanin. Finally plastocyanin travels to photosystem I, and delivers the electrons to one of its components, P700, which is located on the inside of the thylakoids (the lumen). photosystem I (PS I) catalyzes the light driven electron transfer from plastocyanin to a ferredoxin, which is on the stromal side of the membrane. As in photosystem II, photosystem I performs both light capturing and electron transfer. The light capturing is performed by the large antenna system that consists of 90 antenna chlorophylls and 22 carotenoids. The electron transport chain consists of six chlorophylls, two phylloquinones and three [4Fe-4S] iron-sulfur clusters. The electron transfer chain of PS I starts with P700, a heterodimer of a chlorophyll a and a chlorophyll a' (the C13 epimer of chlorophyll a). As in photosystem II, a high energy electron is removed from P700 after excitation by light, and that electron is transferred through the system. The role of the electron delivered from photosystem II by plastocyanin is to re-reduce P700. From P700 the electron is transferred stepwise to A (a chlorophyll a molecule), A0 (another chlorophyll a molecule), A1 (a phylloquinone molecule) and then through three 4Fe4S clusters, named FX, FA and FB. From the terminal 4Fe4S cluster, FB, the electron is transferred to the 2Fe2S cluster of a ferredoxin, which leaves photosystem I and transfers the electron to the ferredoxin-NADP oxidoreductase (EC 1.18.1.2), where NADP+ is finally reduced to NADPH. Under conditions of iron limitation, a flavodoxin may replace the ferredoxin [PMID 15977059]. Cyanobacterial PS I can exist in both trimeric and monomeric forms. The trimeric form has been shown to be the prominent oligomeric state at low light intensity. The monomeric unit of PSI from Synechococcus elongatus consists of 12 protein subunits, to which 127 cofactors are non-covalently bound. Some components of photosystem I and photosystem II in plants are different from those in photosynthetic microbes.
